Organism: Hyphomonas neptunium ATCC 15444, genome GCF_000013025.1 (Alphaproteobacteria); 6 of 8 orthologous groups of one pathway present.

- CysN, Sulfate adenylyltransferase large subunit (COG2895; EC 2.7.7.4): HNE_RS03870 (WP_011645804.1, 643 aa)
- CysC, Adenylylsulfate kinase (COG0529; EC 2.7.1.25): HNE_RS03870 (WP_011645804.1, 643 aa)
- CysH, Phosphoadenylyl sulfate (PAPS) reductase (COG0175; EC 1.8.4.8): HNE_RS01645 (WP_011645357.1, 244 aa), HNE_RS03875 (WP_011645805.1, 328 aa)
- CysI, Sulfite reductase beta subunit (hemoprotein) (COG0155; EC 1.8.1.2): HNE_RS01635 (WP_011645355.1, 552 aa)
- CysE, Serine acetyltransferase (COG1045; EC 2.3.1.30): HNE_RS09145 (WP_011646851.1, 269 aa)
- CysK, Cysteine synthase (COG0031; EC 2.5.1.47): HNE_RS00245 (WP_011645083.1, 327 aa), HNE_RS00900 (WP_011645215.1, 357 aa), HNE_RS06995 (WP_041298844.1, 332 aa), HNE_RS07050 (WP_011646437.1, 335 aa)
Not found in this genome: MET3 (COG2046), CysJ (COG0369)

Pathway or system: Cysteine biosynthesis.
